Physico-chemical features and toxicity-associated pathways
Organism: Bos taurus. WikiPathways WP3680.
This pathway was inferred from Homo sapiens pathway WP3680.gpml (WP3680_r140465) with a 92.0% conversion rate.
Classified as: amyotrophic lateral sclerosis pathway; signaling pathway; pancreatic cancer

This pathway is based on Figure 8 of "Mapping drug physico-chemical features to pathway activity reveals molecular networks linked to toxicity outcome."(See bibliography). 

These 3 pathways demonstrate close links between pathways associated with chemical hits and pathways associated with toxicity. The pathways associated with chemical hits (Wnt signaling, long-term depression, and ErbB signaling pathways) and the pathways associated with toxicity (focal adhesion, ALS, and pancreatic Cancer respectively) have been shown to have possible links through shared genes between the two pathways. The mechanisms of action presented by these links were only implied by the toxicity pathways.

Proteins on this pathway have targeted assays available via the CPTAC Assay Portal.

How the pathway is wired (the order is not curated; it follows the arrows of the diagram):
1. FN1 -> (FZD1, FZD2, FZD3, FZD4, FZD5, FZD6, FZD7, FZD8, FZD9, FZD10)
2. (FZD1, FZD2, FZD3, FZD4, FZD5, FZD6, FZD7, FZD8, FZD9, FZD10) -> DVL1 (dashed line)
3. DVL1 -| GSK3B
4. DVL1 is linked to DAAM1
5. GSK3B -| CTNNB1
6. CTNNB1 -> [Cell Cycle] (dashed line)
7. WNT16 -> (FZD1, FZD2, FZD3, FZD4, FZD5, FZD6, FZD7, FZD8, FZD9, FZD10)
8. TMSB4 -> Actin polymerisation (dashed line)
9. WNT11 -> (FZD1, FZD2, FZD3, FZD4, FZD5, FZD6, FZD7, FZD8, FZD9, FZD10)
10. (PFN1, PFN2, PFN3, PFN4) -> Actin polymerisation (dashed line)
11. (PFN1, PFN2, PFN3, PFN4) is linked to ACTA1
12. ACTA1 -> Actin polymerisation
13. RHOA is linked to DAAM1
14. RHOA -> ROCK2
15. ROCK2 -| MLCP
16. ROCK2 -> MYL1
17. MLCP -| MYL1
18. MYL1 -> ACTA1
19. MYLK -> MYL1
20. ACTR3:ARP2 complex is linked to ACTA1
21. Arginine -> NO
22. NO -> Peroxynitrite
23. Peroxynitrite -> SOD1
24. SOD1 -> (NEFH, NEFM, NEFL)
25. Glutamate -> GRIA1
26. GRIA1 -> Ca²⁺
27. Ca²⁺ -> NOS1 (dashed line)
28. O₂ -> Peroxynitrite
29. O₂ -> ROS (promoted by SOD1)
30. ROS is linked to Peroxynitrite
31. ROS -> OH (promoted by SOD1)
32. ROS -> GPX1
33. OH -> (NEFH, NEFM, NEFL)
34. GPX1 -> H20
35. SOD1 -> Disturbance of mitochondrial respiration
36. Disturbance of mitochondrial respiration -> Ca²⁺ (dashed line)
37. NOS1 -> NO
38. NO -> NO (dashed line)
39. ERBB2 -> GRB2
40. ERBB2 -> SHC1
41. ERBB2 -> PIK3CG (dashed line)
42. GRB2 -> SOS1
43. SOS1 -> 2xRAF1 complex
44. 2xRAF1 complex -> MAP2K1
45. MAP2K1 -> MAPK1
46. MAPK1 -> MYC
47. MYC -> DNA
48. SHC1 -> GRB2
49. PIK3CG -> AKT1 (dashed line)
50. AKT1 -| CDKN1A:CDKN1B complex
51. CDKN1A:CDKN1B complex -> Cell cycle (dashed line)
52. TGFA -> EGFR
53. EGFR -> PLCG1
54. EGFR -> CBL
55. EGFR -> STAT5A
56. EGFR -> SRC
57. EGFR -> NCK1 (dashed line)
58. EGFR -> GRB2
59. PLCG1 -> Ca²⁺
60. Ca²⁺ -> CAMK1
61. CAMK1 -> Cellular targets
62. CBL -> Receptor ubiquiltylation (dashed line)
63. Receptor ubiquiltylation -> Degradation (dashed line)
64. STAT5A -> DNA
65. SRC -> PTK2
66. PTK2 -> Adhesion migration
67. NCK1 -> PAK1
68. PAK1 -> MAP2K4 (dashed line)
69. MAP2K4 -> MAPK8
70. MAPK8 -> ELK1:JUN complex
71. ELK1:JUN complex -> DNA
72. ERBB4 -> STAT5A
73. ERBB4 -> GRB2
74. ERBB4 -> PIK3CG

Also drawn, without a connecting line: AXIN1

Members (66): CBL, FZD1, ACTA1, PLCG1, CAMK1, ACTR3, GRB2, STAT5A, SOS1, DVL1, ELK1, CTNNB1, ROCK2, SHC1, PPP2CA, MYC, JUN, WNT16, NEFH, NEFM, AKT1, AXIN1, RAF1, PAK1, PIK3CG, MAP2K1, SOD1, NEFL, PTK2, GSK3B, FN1, DAAM1, MAPK8, NCK1, RHOA, GRIA1, ARP2, CDKN1A, GPX1, NOS1, MYL1, MAPK1, MAP2K4, TGFA, WNT11, PFN1, TMSB4, CDKN1B, SRC, MYLK, FZD2, FZD3, FZD4, FZD5, FZD6, FZD7, FZD8, FZD9, FZD10, APC, PFN2, PFN3, PFN4, EGFR, ERBB2, ERBB4

Compounds: O₂, Ca²⁺, Peroxynitrite, NO, Arginine, Glutamate, ROS, OH, H20

Linked pathways: Cell Cycle
Diagram labels: Wnt signaling pathway; Scaffold; Regulation of Actin cytoskeleton; Focal adhesion; Amyotrophic lateral sclerosis (ALS); Long-term depression; ErbB singaling pathway; Pancreatic cancer
Notes on components:
- MLCP: myosin-light chain phosphatase
- PTK2: Focal adhesion kinase
- DAAM1: assists in formation of Dvl-Rho complex
- GRIA1: General glutamate receptor
- MYLK: myosin light chain kinase
References:
- Antczak P et al. (2010) Mapping drug physico-chemical features to pathway activity reveals molecular networks linked to toxicity outcome. PLoS One. PMID 20811577